# Lysine degradation - Gilliamella apicola
KEGG pathway gap00310
Organism: Gilliamella apicola (Prokaryotes > Bacteria > other Gammaproteobacteria > Gilliamella)
Projected from a reference pathway through KEGG orthologs, so not all of it need apply to this organism.
Class: Metabolism > Amino acid metabolism

Reactions:
- 5-Aminopentanoate <=> 5-Oxopentanoate. 5-Aminopentanoate + 2-Oxoglutarate <=> 5-Oxopentanoate + L-Glutamate (R02274, EC 2.6.1.48). Catalysed by 4-aminobutyrate aminotransferase / (S)-3-amino-2-methylpropionate transaminase / 5-aminovalerate transaminase: GAPWK_0237.
- L-Lysine <=> D-Lysine (R00460, EC 5.1.1.10). Catalysed by amino-acid racemase: GAPWK_0034.
- Enzyme N6-(dihydrolipoyl)lysine => Enzyme N6-(lipoyl)lysine. Enzyme N6-(dihydrolipoyl)lysine + NAD+ <=> Enzyme N6-(lipoyl)lysine + NADH + H+ (R07618, EC 1.8.1.4). Catalysed by dihydrolipoyl dehydrogenase: GAPWK_0948.
- D-Lysine => Cadaverine. D-Lysine <=> Cadaverine + CO2 (R12305, EC 4.1.1.116). Catalysed by D-ornithine/D-lysine decarboxylase: GAPWK_0408.
